# RNA biosynthesis > RNA polymerase III-dependent transcription > TFIIIf transcription factor heterodimer

Organism: Utricularia gibba
Source: MapMan bin assignment (PLAZA 5.0)

RNA biosynthesis > RNA polymerase III-dependent transcription > TFIIIf transcription factor heterodimer > small subunit (1):
- unitig_52.g17585

RNA biosynthesis > RNA polymerase III-dependent transcription > TFIIIf transcription factor heterodimer > large subunit (2):
unitig_749.g14239, unitig_52.g17767

Identifier: 15.4.6
Parent bin: RNA biosynthesis > RNA polymerase III-dependent transcription
Child terms with annotated genes: RNA biosynthesis > RNA polymerase III-dependent transcription > TFIIIf transcription factor heterodimer > small subunit (1); RNA biosynthesis > RNA polymerase III-dependent transcription > TFIIIf transcription factor heterodimer > large subunit (2)
